Fatty acid biosynthesis in Candidatus Enterococcus testudinis

Class: Lipid metabolism. Proteins placed by automatic annotation (unreviewed entries).

Member: beta-ketoacyl-[acyl-carrier-protein] synthase III (EC 2.3.1.180). Genes: fabH (A5886_001274, A0A242A583)
  malonyl-[ACP] + acetyl-CoA + H(+) = 3-oxobutanoyl-[ACP] + CO2 + CoA [RHEA:12080]
Member: 3-oxoacyl-[acyl-carrier-protein] reductase (EC 1.1.1.100). Genes: A5886_001277 (A0A242A5N0)
  a (3R)-hydroxyacyl-[ACP] + NADP(+) = a 3-oxoacyl-[ACP] + NADPH + H(+) [RHEA:17397]
Member: beta-ketoacyl-[acyl-carrier-protein] synthase I (EC 2.3.1.41); beta-ketoacyl-[acyl-carrier-protein] synthase II (EC 2.3.1.179). Genes: A5886_001278 (A0A242A640)
  a fatty acyl-[ACP] + malonyl-[ACP] + H(+) = a 3-oxoacyl-[ACP] + holo-[ACP] + CO2 [RHEA:22836]
  (9Z)-hexadecenoyl-[ACP] + malonyl-[ACP] + H(+) = 3-oxo-(11Z)-octadecenoyl-[ACP] + holo-[ACP] + CO2 [RHEA:55040]
Other members. Genes: acpP (A5886_000318, A0A242A2I3), acpP (A5886_001275, A0A242A585), A5886_001279 (A0A242A5G8)
